L-tryptophan biosynthesis in Trinickia caryophylli

Class: Amino-acid biosynthesis. Proteins placed by automatic annotation (unreviewed entries).

Sub-pathway: L-tryptophan from chorismate
Step 1 of 5: anthranilate synthase (EC 4.1.3.27). Genes: trpE (SAMN06295900_10712, A0A1X7F1U8)
  chorismate + L-glutamine = anthranilate + pyruvate + L-glutamate + H(+) [RHEA:21732]
Step 2 of 5: anthranilate phosphoribosyltransferase (EC 2.4.2.18). Genes: trpD (SAMN06295900_10714, A0A1X7F0V1)
  N-(5-phospho-beta-D-ribosyl)anthranilate + diphosphate = 5-phospho-alpha-D-ribose 1-diphosphate + anthranilate [RHEA:11768]
Step 3 of 5: phosphoribosylanthranilate isomerase (EC 5.3.1.24). Genes: trpF (SAMN06295900_105388, A0A1X7EGT2)
  N-(5-phospho-beta-D-ribosyl)anthranilate = 1-(2-carboxyphenylamino)-1-deoxy-D-ribulose 5-phosphate [RHEA:21540]
Step 4 of 5: indole-3-glycerol-phosphate synthase (EC 4.1.1.48). Genes: trpC (SAMN06295900_10715, A0A1X7F140)
  1-(2-carboxyphenylamino)-1-deoxy-D-ribulose 5-phosphate + H(+) = (1S,2R)-1-C-(indol-3-yl)glycerol 3-phosphate + CO2 + H2O [RHEA:23476]
Step 5 of 5: tryptophan synthase (EC 4.2.1.20). Genes: trpA (SAMN06295900_105385, A0A1X7EGT0), trpB (SAMN06295900_105387, A0A1X7EGZ6)
  (1S,2R)-1-C-(indol-3-yl)glycerol 3-phosphate + L-serine = D-glyceraldehyde 3-phosphate + L-tryptophan + H2O [RHEA:10532]
